Organism: Beta vulgaris
Source: MapMan bin assignment (PLAZA 5.0)

Phytoene synthase (3):
EL10Ac4g10358 EL10Ac4g08913 EL10Ac4g10359

Phytoene desaturase (1):
EL10Ac7g18238

Zeta-carotene isomerase (1):
EL10Ac3g07392

Zeta-carotene desaturase (1):
EL10Ac4g09172

Lycopene beta cyclase (1):
EL10Ac3g07193

Isomerase (1):
EL10Ac5g11809

MapMan bin: Secondary metabolism > terpenoids > carotenoid biosynthesis > carotenes
Identifier: 9.1.6.1
Parent bin: Secondary metabolism > terpenoids > carotenoid biosynthesis
Child terms with annotated genes: Secondary metabolism > terpenoids > carotenoid biosynthesis > carotenes > phytoene synthase (PSY) (3); Secondary metabolism > terpenoids > carotenoid biosynthesis > carotenes > phytoene desaturase (PDS) (1); Secondary metabolism > terpenoids > carotenoid biosynthesis > carotenes > zeta-carotene isomerase (Z-ISO) (1); Secondary metabolism > terpenoids > carotenoid biosynthesis > carotenes > zeta-carotene desaturase (ZDS) (1); Secondary metabolism > terpenoids > carotenoid biosynthesis > carotenes > lycopene beta cyclase (LCY-b) (1); Secondary metabolism > terpenoids > carotenoid biosynthesis > carotenes > carotenoid isomerase (CrtISO) (1)
